Galactose metabolism in Pseudorhodobacter wandonensis KCTC 23672
Subsystem of EMBL GEMs Pseudorhodobacter wandonensis KCTC 23672, a genome-scale metabolic model of Pseudorhodobacter wandonensis KCTC 23672. It holds 4 reactions and 2 genes.
The model file names no subsystems; reactions are grouped by the subsystem or pathway that their identifiers have in BiGG, VMH, KEGG or MetaCyc, so a group may be only a fragment of its pathway.

- Alpha-D-Galactose 1-phosphate + H+ + UTP <-> Diphosphate + UDPgalactose in the cytosol. Galactose 1 phosphate uridylyltransferase (EC 2.7.7.64), no gene assigned.
- H2O + Raffinose -> D-Galactose + Sucrose in the cytosol. Raffinose galactohydrolase (EC 3.2.1.22), encoded by WP_050523479.1.
- H2O + Tryptophanyl-beta-D-glucuronide -> D-Glucuronate + H+ + L-Tryptophan in the cytosol. Beta-glucuronidase (tryptophanyl), encoded by WP_050523207.1.
- L-Tryptophan + UDP-D-glucuronate <-> UDP + Tryptophanyl-beta-D-glucuronide in the cytosol. Glucuronosyltransferase (tryptophanyl), no gene assigned.